Urea cycle in Aphis craccivora

Class: Nitrogen metabolism. Proteins placed by automatic annotation (unreviewed entries).

Member: aspartate carbamoyltransferase (EC 2.1.3.2). Genes: FWK35_00033338 (A0A6G0W0D6)
  carbamoyl phosphate + L-aspartate = N-carbamoyl-L-aspartate + phosphate + H(+) [RHEA:20013]
